Organism: Jonesia denitrificans DSM 20603. Proteins placed by automatic annotation (unreviewed entries).

Member: UDP-glucose--hexose-1-phosphate uridylyltransferase (EC 2.7.7.12). Genes: Jden_2212 (C7R1L4)
  alpha-D-galactose 1-phosphate + UDP-alpha-D-glucose = alpha-D-glucose 1-phosphate + UDP-alpha-D-galactose [RHEA:13989]
Member: UDP-glucose 4-epimerase (EC 5.1.3.2). Genes: Jden_2268 (C7R215)
  UDP-alpha-D-glucose = UDP-alpha-D-galactose [RHEA:22168]

Pathway: galactose metabolism (carbohydrate metabolism) in Jonesia denitrificans DSM 20603.
